# Vesicle trafficking > Golgi-ER retrograde trafficking > vesicle tethering > DSL1 tethering complex > component MIP3

Organism: Acer truncatum
Source: MapMan bin assignment (PLAZA 5.0)

Genes assigned to this bin (1):
- Atru.chr6.2773

Identifier: 22.2.3.2.4
Parent bin: Vesicle trafficking > Golgi-ER retrograde trafficking > vesicle tethering > DSL1 tethering complex
